# Teichoic acid biosynthesis - Maribellus comscasis
KEGG pathway mcos00552
Organism: Maribellus comscasis (Prokaryotes > Bacteria > Bacteroidota > Maribellus)
Projected from a reference pathway through KEGG orthologs, so not all of it need apply to this organism.
Class: Metabolism > Glycan biosynthesis and metabolism

Reactions:
di-trans,poly-cis-Undecaprenyl diphosphate => di-trans,poly-cis-Undecaprenyl phosphate. di-trans,poly-cis-Undecaprenyl diphosphate + H2O <=> di-trans,poly-cis-Undecaprenyl phosphate + Orthophosphate (R05627, EC 3.6.1.27). Catalysed by undecaprenyl-diphosphatase: GM418_07675; undecaprenyl-diphosphatase: GM418_15990.
UDP-N-acetyl-D-glucosamine + di-trans,poly-cis-Undecaprenyl phosphate => N-Acetyl-alpha-D-glucosaminyl-diphospho-ditrans,octacis-undecaprenol. UDP-N-acetyl-D-glucosamine + di-trans,poly-cis-Undecaprenyl phosphate <=> N-Acetyl-alpha-D-glucosaminyl-diphospho-ditrans,octacis-undecaprenol + UMP (R12859, EC 2.7.8.33). Catalysed by UDP-GlcNAc:undecaprenyl-phosphate/decaprenyl-phosphate GlcNAc-1-phosphate transferase: GM418_23165, GM418_23655.
N-Acetyl-alpha-D-glucosaminyl-diphospho-ditrans,octacis-undecaprenol + UDP-N-acetyl-D-mannosamine => N-Acetyl-beta-D-mannosaminyl-(1->4)-N-acetyl-alpha-D-glucosaminyl-diphospho-ditrans,octacis-undecaprenol. UDP-N-acetyl-D-mannosamine + N-Acetyl-alpha-D-glucosaminyl-diphospho-ditrans,octacis-undecaprenol <=> N-Acetyl-beta-D-mannosaminyl-(1->4)-N-acetyl-alpha-D-glucosaminyl-diphospho-ditrans,octacis-undecaprenol + UDP (R06129, EC 2.4.1.187). Catalysed by N-acetylglucosaminyldiphosphoundecaprenol N-acetyl-beta-D-mannosaminyltransferase: GM418_09680.
